Pathway: Vitamin B6 metabolism - Gloeocapsa sp. PCC 7428
KEGG pathway glp00750
Organism: Gloeocapsa sp. PCC 7428 (Prokaryotes > Bacteria > Cyanobacteriota > Gloeocapsa)
Projected from a reference pathway through KEGG orthologs, so not all of it need apply to this organism.
Class: Metabolism > Metabolism of cofactors and vitamins

Reactions
* 3-Amino-2-oxopropyl phosphate => Pyridoxine phosphate. 3-Amino-2-oxopropyl phosphate + 1-Deoxy-D-xylulose 5-phosphate <=> Pyridoxine phosphate + Orthophosphate + 2 H2O (R05838, EC 2.6.99.2). Catalysed by pyridoxine 5-phosphate synthase: Glo7428_1094.
* Pyridoxine phosphate => Pyridoxal phosphate. Pyridoxine phosphate + Oxygen <=> Hydrogen peroxide + Pyridoxal phosphate (R00278, EC 1.4.3.5). Catalysed by pyridoxamine 5'-phosphate oxidase: Glo7428_0383, Glo7428_4671.
* O-Phospho-4-hydroxy-L-threonine => 4-Hydroxy-L-threonine. O-Phospho-4-hydroxy-L-threonine + H2O <=> 4-Hydroxy-L-threonine + Orthophosphate (R05086, EC 4.2.3.1). Catalysed by threonine synthase: Glo7428_0131, Glo7428_0164.
* Pyridoxine <=> Pyridoxal. Pyridoxine + NADP+ <=> Pyridoxal + NADPH + H+ (R01708, EC 1.1.1.65). Catalysed by pyridoxine 4-dehydrogenase: Glo7428_1731.
* Pyridoxine <=> Pyridoxal. Pyridoxine + Oxygen <=> Pyridoxal + Hydrogen peroxide (R01711, EC 1.4.3.5). Catalysed by pyridoxamine 5'-phosphate oxidase: Glo7428_0383, Glo7428_4671.
* Pyridoxamine phosphate => Pyridoxal phosphate. Pyridoxamine phosphate + H2O + Oxygen <=> Pyridoxal phosphate + Ammonia + Hydrogen peroxide (R00277, EC 1.4.3.5). Catalysed by pyridoxamine 5'-phosphate oxidase: Glo7428_0383, Glo7428_4671.
* Pyridoxamine <=> Pyridoxal. Pyridoxamine + H2O + Oxygen <=> Pyridoxal + Ammonia + Hydrogen peroxide (R01710, EC 1.4.3.5). Catalysed by pyridoxamine 5'-phosphate oxidase: Glo7428_0383, Glo7428_4671.
